Organism: Calothrix parasitica NIES-267. Proteins placed by automatic annotation (unreviewed entries).

Sub-pathway: S-adenosylmethioninamine from S-adenosyl-L-methionine
Step 1 of 1: adenosylmethionine decarboxylase (EC 4.1.1.50). Genes: speH (NIES267_17830, A0A1Z4LMB1)
  S-adenosyl-L-methionine + H(+) = S-adenosyl 3-(methylsulfanyl)propylamine + CO2 [RHEA:15981]

Pathway: S-adenosylmethioninamine biosynthesis (amine and polyamine biosynthesis) in Calothrix parasitica NIES-267.
